Organism: Methylocystis parvus. Proteins placed by automatic annotation (unreviewed entries).

Sub-pathway: L-tryptophan from chorismate
Step 1 of 5: anthranilate synthase (EC 4.1.3.27). Genes: trpE (F7D14_16820, A0A6B8MCD5)
  chorismate + L-glutamine = anthranilate + pyruvate + L-glutamate + H(+) [RHEA:21732]
Step 2 of 5: anthranilate phosphoribosyltransferase (EC 2.4.2.18). Genes: trpD (F7D14_16880, A0A6B8MCE7)
  N-(5-phospho-beta-D-ribosyl)anthranilate + diphosphate = 5-phospho-alpha-D-ribose 1-diphosphate + anthranilate [RHEA:11768]
Step 3 of 5: phosphoribosylanthranilate isomerase (EC 5.3.1.24). Genes: trpF (F7D14_05620, A0A6B8M2C6)
  N-(5-phospho-beta-D-ribosyl)anthranilate = 1-(2-carboxyphenylamino)-1-deoxy-D-ribulose 5-phosphate [RHEA:21540]
Step 4 of 5: indole-3-glycerol-phosphate synthase (EC 4.1.1.48). Genes: trpC (F7D14_16885, A0A6B8M4W0)
  1-(2-carboxyphenylamino)-1-deoxy-D-ribulose 5-phosphate + H(+) = (1S,2R)-1-C-(indol-3-yl)glycerol 3-phosphate + CO2 + H2O [RHEA:23476]
Step 5 of 5: tryptophan synthase (EC 4.2.1.20). Genes: trpB (F7D14_05625, A0A6B8M4G9), trpA (F7D14_11900, A0A6B8M5A0)
  (1S,2R)-1-C-(indol-3-yl)glycerol 3-phosphate + L-serine = D-glyceraldehyde 3-phosphate + L-tryptophan + H2O [RHEA:10532]

Pathway: L-tryptophan biosynthesis (amino-acid biosynthesis) in Methylocystis parvus.
